Organism: Halorubrum aquaticum. Proteins placed by automatic annotation (unreviewed entries).

Sub-pathway: CoA from (R)-pantothenate
Step 3 of 5: phosphopantothenoylcysteine decarboxylase (EC 4.1.1.36); phosphopantothenate--cysteine ligase (CTP) (EC 6.3.2.5). Genes: coaBC (SAMN04488066_11177, A0A1I3BCJ0)
  N-[(R)-4-phosphopantothenoyl]-L-cysteine + H(+) = (R)-4'-phosphopantetheine + CO2 [RHEA:16793]
  (R)-4'-phosphopantothenate + L-cysteine + CTP = N-[(R)-4-phosphopantothenoyl]-L-cysteine + CMP + diphosphate + H(+) [RHEA:19397]
Step 4 of 5: pantetheine-phosphate adenylyltransferase (EC 2.7.7.3). Genes: coaD (SAMN04488066_101375, A0A1I2ZA39)
  (R)-4'-phosphopantetheine + ATP + H(+) = 3'-dephospho-CoA + diphosphate [RHEA:19801]

Not placed at a step:
Member: 3-methyl-2-oxobutanoate hydroxymethyltransferase (EC 2.1.2.11). Genes: panB (SAMN04488066_103117, A0A1I2ZU77)
  (6R)-5,10-methylene-5,6,7,8-tetrahydrofolate + 3-methyl-2-oxobutanoate + H2O = 2-dehydropantoate + (6S)-5,6,7,8-tetrahydrofolate [RHEA:11824]
Member: 4-phosphopantoate--beta-alanine ligase (EC 6.3.2.36). Genes: SAMN04488066_101342 (A0A1I2Z8I3)
  (R)-4-phosphopantoate + beta-alanine + ATP = (R)-4'-phosphopantothenate + AMP + diphosphate + H(+) [RHEA:27930]
Member: pantoate kinase (EC 2.7.1.169). Genes: SAMN04488066_103163 (A0A1I2ZVQ7)
  (R)-pantoate + ATP = (R)-4-phosphopantoate + ADP + H(+) [RHEA:28246]
Member: GTP-dependent dephospho-CoA kinase (EC 2.7.1.237). Genes: SAMN04488066_11940 (A0A1I3C616)
  3'-dephospho-CoA + GTP = GDP + CoA + H(+) [RHEA:61156]
Member: 2-dehydropantoate 2-reductase (EC 1.1.1.169). Genes: SAMN04488066_12631 (A0A1I3CQ56)
  (R)-pantoate + NAD(+) = 2-dehydropantoate + NADH + H(+) [RHEA:61292]
  (R)-pantoate + NADP(+) = 2-dehydropantoate + NADPH + H(+) [RHEA:16233]

Pathway: coenzyme A biosynthesis (cofactor biosynthesis) in Halorubrum aquaticum.
